Taurine and hypotaurine metabolism - Abyssibius alkaniclasticus
KEGG pathway aalk00430
Organism: Abyssibius alkaniclasticus (Prokaryotes > Bacteria > Alphaproteobacteria > Abyssibius)
The steps and any description are KEGG's general ones. This genome's genes are matched to them by orthology.
Only part of this genome's gene assignments is listed here.
Class: Metabolism > Metabolism of other amino acids

## Reactions
- Acetyl phosphate <=> Acetate. ATP + Acetate <=> ADP + Acetyl phosphate (R00315, EC 2.7.2.1). Catalysed by acetate kinase: LGT41_0007705.
- Sulfoacetaldehyde => Acetyl phosphate + Sulfite. Sulfoacetaldehyde + Orthophosphate <=> Acetyl phosphate + Sulfite (R05651, EC 2.3.3.15). Catalysed by sulfoacetaldehyde acetyltransferase: xsc (LGT41_0007710).
- Taurine => 5-L-Glutamyl-taurine. (5-L-Glutamyl)-peptide + Taurine <=> Peptide + 5-L-Glutamyl-taurine (R01687, EC 2.3.2.2). Catalysed by gamma-glutamyltranspeptidase / glutathione hydrolase: LGT41_0006180.
- L-Alanine <=> Pyruvate. L-Alanine + NAD+ + H2O <=> Pyruvate + Ammonia + NADH + H+ (R00396, EC 1.4.1.1). Catalysed by alanine dehydrogenase: ald (LGT41_0000825).
